Pathway: Human cytomegalovirus infection - Myotis lucifugus (little brown bat)
KEGG pathway mlf05163
Organism: Myotis lucifugus (little brown bat) (Eukaryotes > Animals > Mammals > Chiroptera)
The steps and any description are KEGG's general ones. This genome's genes are matched to them by orthology.
Class: Human Diseases > Infectious disease: viral

Human cytomegalovirus (HCMV) is an enveloped, double-stranded DNA virus that is a member of beta-herpesvirus family. HCMV is best known for causing significant morbidity and mortality in immunocompromised populations. As with other herpesviruses, HCMV gB and gH/gL envelope glycoproteins are essential for virus entry. HCMV gB could activate the PDGFRA, and induce activation of the oncogenic PI3-K/AKT pathway. Though it is unlikely that HCMV by itself can act as an oncogenic factor, HCMV may have an oncomodulatory role, to catalyze an oncogenic process that has already been initiated. US28, one of the four HCMV-encoded vGPCRs (US27, US28, UL33 and UL78), also has a specific role in the oncomodulatory properties. In addition, HCMV has developed numerous mechanisms for manipulating the host immune system. The virally encoded US2, US3, US6 and US11 gene products all interfere with major histocompatibility complex (MHC) class I antigen presentation. HCMV encodes several immediate early (IE) antiapoptotic proteins (IE1, IE2, vMIA and vICA). These proteins might avoid immune clearance of infected tumor cells by cytotoxic lymphocytes and NK cells.

Interactions and regulation (reference wiring, genes placed by orthology)
* Key: -> activation, -| inhibition, => induced expression, =| repressed expression, --- binding, -+- dissociation, ..> indirect effect, -/- lost interaction, ... state change.
* PDGFRA -> PIK3CD group (PIK3CD, PIK3CA, PIK3CB, PIK3R3, PIK3R1, PIK3R2, 102419324 [PIK3R1_2_3], 102441522 [PIK3R1_2_3]); GRB2
* GRB2 -> SOS2/SOS1
* SOS2/SOS1 -> KRAS/NRAS
* KRAS/NRAS -> RAF1
* RAF1 -> MAP2K1/MAP2K2 (phosphorylation)
* MAP2K1/MAP2K2 -> MAPK1/MAPK3 (phosphorylation)
* MAPK1/MAPK3 -> ELK1; SP1
* PIK3CD group -> Phosphatidylinositol-3,4,5-trisphosphate
* Phosphatidylinositol-3,4,5-trisphosphate -> AKT3/AKT2/102443279 [AKT]
* AKT3/AKT2/102443279 [AKT] -> IKBKG/CHUK/IKBKB (phosphorylation)
* AKT3/AKT2/102443279 [AKT] -| the complex of TSC2 + TSC1
* the complex of TSC2 + TSC1 -| RHEB/102422024 [RHEB]
* RHEB/102422024 [RHEB] -> MTOR
* MTOR -| EIF4EBP1 (phosphorylation)
* MTOR -> RPS6KB2/RPS6KB1 (phosphorylation)
* IKBKG/CHUK/IKBKB -> NFKB1/RELA (indirect effect)
* EGFR -> GRB2
* EGFR -> PIK3CD group (indirect effect)
* TNF -> TNFRSF1A
* TNFRSF1A -> the complex of RIPK1 + TRADD + TRAF5
* the complex of RIPK1 + TRADD + TRAF5 -> CHUK/IKBKB/IKBKG
* CHUK/IKBKB/IKBKG phosphorylates NFKBIA
* NFKBIA -+- NFKB1/RELA
* NFKB1/RELA => 102435576 [CCL2]; CCL5; CXCL8; IL6
* the complex of ITGAV + ITGB3 -> SRC
* SRC -> RAC1/RAC2
* RAC1/RAC2 -| RHOA/102430746 [RHOA]
* CGAS -> Cyclic GMP-AMP
* Cyclic GMP-AMP -> STING1
* STING1 -> TBK1
* TBK1 -> IRF3 (phosphorylation)
* IRF3 => IFNB1
* IL1B -> 102437031 [IL1R1]
* 102437031 [IL1R1] -> CHUK/IKBKB/IKBKG (indirect effect)
* GNB1 group (GNB1, GNB2, GNB3, GNB4, GNB5, GNG2, GNG5, GNG7, GNG12, GNG14, GNG13, GNGT2, 102422498 [GNG10], 106697041 [GNG10], 102432910 [GNG11], 102432692 [GNGT1]) -> PIK3CD group
* AKT3/AKT2/102443279 [AKT] -> CHUK/IKBKB/IKBKG (phosphorylation)
* GNAQ/GNA11 -> PLCB1 group (PLCB1, PLCB2, PLCB3, PLCB4, 102432706 [PLCB])
* PLCB1 group -> D-myo-Inositol 1,4,5-trisphosphate; Diacylglycerol
* D-myo-Inositol 1,4,5-trisphosphate -> ITPR2/ITPR3
* Calcium cation -> CALML4 group (CALML4, CALM2, CALM1, 102417912 [CALM], 102419493 [CALM], 102419808 [CALM], 102440407 [CALM], 102443136 [CALM])
* CALML4 group --- PPP3CC group (PPP3CC, PPP3CA, PPP3CB, PPP3R1, PPP3R2)
* PPP3CC group -> NFATC1 group (NFATC1, NFATC2, NFATC3, NFATC4) (dephosphorylation)
* NFATC1 group => CXCL8; PTGS2
* PTGS2 -> Prostaglandin E2 (indirect effect)
* Prostaglandin E2 -> PTGER1 group (PTGER1, PTGER2, PTGER3, PTGER4)
* PTGER1 group -> GNAS/102433989 [GNAS]; GNAI2 group (GNAI2, GNAI3, 102429580 [GNAI], 102438598 [GNAO]); GNB1 group
* PIK3CD group -> AKT3/AKT2/102443279 [AKT] (indirect effect)
* AKT3/AKT2/102443279 [AKT] -| GSK3B
* GSK3B -| CTNNB1
* CTNNB1 => CCND1; MYC
* GNAI2 group -| ADCY2 group (ADCY2, ADCY3, ADCY4, ADCY5, ADCY6, ADCY8, ADCY9)
* ADCY2 group -> PRKACA/PRKACB (indirect effect)
* PRKACA/PRKACB -> CTNNB1 (indirect effect)
* GNAS/102433989 [GNAS] -> ADCY2 group
* GNA13 -> ARHGEF1 group (ARHGEF1, ARHGEF11, ARHGEF12, AKAP13, 106699517 [ARHGEF13])
* ARHGEF1 group -> RHOA/102430746 [RHOA]
* RHOA/102430746 [RHOA] -> ROCK1/ROCK2
* ROCK1/ROCK2 -> CTNNB1
* IL6 -> IL6R
* IL6R -> JAK1
* JAK1 -> STAT3
* STAT3 => CCND1; PTGS2; VEGFA
* GNB1 group -> PLCB1 group
* GNB1 group -> RHOA/102430746 [RHOA] (indirect effect)
* RHOA/102430746 [RHOA] -> MAP2K6 (indirect effect)
* MAP2K6 -> MAPK14/102438914 [P38]
* MAPK14/102438914 [P38] -> CREB1 group (CREB1, ATF2, ATF4, CREB3L1, CREB3L3, CREB3, CREB3L2, CREB3L4, CREB5, ATF6B) (indirect effect)
* CXCL12 -> CXCR4
* CXCR4 -> GNB1 group
* PRKACA/PRKACB -> CREB1 group
* Calcium cation -> PRKCA/PRKCB/102419083 [PRKCG]
* PRKCA/PRKCB/102419083 [PRKCG] -> PTK2B (indirect effect)
* PTK2B -> the complex of PTK2 + CRKL/CRK + BCAR1 + PXN
* IL10RB -> JAK1
* the complex of TAP1/TAP2 + TAPBP --- the complex of PDIA3 + CALR
* the complex of PDIA3 + CALR --- 102416963 [MHC1] group (102416963 [MHC1], 102417058 [MHC1], 102417991 [MHC1], 102418018 [MHC1], 102418243 [MHC1], 102422085 [MHC1], 102422972 [MHC1], 102424088 [MHC1], 102424768 [MHC1], 102424815 [MHC1], 102428684 [MHC1], 102429481 [MHC1], 102429581 [MHC1], 102431053 [MHC1], 102431662 [MHC1], 102432715 [MHC1], 102433344 [MHC1], 102435002 [MHC1], 102435927 [MHC1], 102438185 [MHC1], 102438496 [MHC1], 102440606 [MHC1], 102440675 [MHC1], 102441816 [MHC1], 102442224 [MHC1], 102442541 [MHC1], 111822961 [MHC1], 111822980 [MHC1], 111823006 [MHC1])
* 102416963 [MHC1] group --- B2M
* 102419422 [CDKN2A] -| MDM2
* MDM2 -| TP53
* TP53 => CDKN1A
* CDKN1A -| the complex of CDK4/CDK6 + CCND1
* the complex of CDK4/CDK6 + CCND1 phosphorylates RB1
* RB1 -+- E2F1/E2F2/E2F3
* CCL5 -> 102435663 [CCR1]/102435356 [CCR3]
* 102419422 [CDKN2A] -| the complex of CDK4/CDK6 + CCND1
* TNFRSF1A --- TRADD
* TRADD -> FADD
* FADD -> CASP8
* CASP8 -> BID; CASP3
* BID -> BAX; BAK1
* BAK1 -> 102419640 [CYC] group (102419640 [CYC], 102420929 [CYC], 102421025 [CYC], 102422013 [CYC], 102424392 [CYC], 102436841 [CYC])
* 102419640 [CYC] group -> CASP9
* CASP9 -> CASP3
* BAX -> 102419640 [CYC] group
* FASLG -> FAS
* FAS -> FADD

Genes
* PIK3CD (102422649): LOW QUALITY PROTEIN: phosphatidylinositol 4,5-bisphosphate 3-kinase catalytic subunit delta isoform [K00922; EC 2.7.1.153]
* PIK3CA (102433534): phosphatidylinositol 4,5-bisphosphate 3-kinase catalytic subunit alpha isoform isoform X1 [K00922; EC 2.7.1.153]
* PIK3CB (102441064): phosphatidylinositol 4,5-bisphosphate 3-kinase catalytic subunit beta isoform isoform X1 [K00922; EC 2.7.1.153]
* CDK4 (102431798): cyclin-dependent kinase 4 [K02089; EC 2.7.11.22]
* CDK6 (102430068): cyclin-dependent kinase 6 isoform X1 [K02091; EC 2.7.11.22]
* CTNNB1 (102441147): catenin beta-1 isoform X1 [K02105]
* BAX (102417074): apoptosis regulator BAX [K02159]
* 102417912: calmodulin-A-like isoform X1 [K02183]
* 102419493: calmodulin-like protein 3 [K02183]
* 102419808: calmodulin-like protein 5 [K02183]
* CALML4 (102426645): LOW QUALITY PROTEIN: calmodulin-like protein 4 [K02183]
* CALM2 (102430787): calmodulin-2 isoform X1 [K02183]
* CALM1 (102434863): calmodulin-1 [K02183]
* 102440407: calmodulin-like [K02183]
* 102443136: calmodulin-like [K02183]
* CASP3 (102438419): caspase-3 isoform X3 [K02187; EC 3.4.22.56]
* FADD (111824600): FAS-associated death domain protein [K02373]
* NFKB1 (102435748): nuclear factor NF-kappa-B p105 subunit isoform X1 [K02580]
* 102419324: LOW QUALITY PROTEIN: phosphatidylinositol 3-kinase regulatory subunit beta-like [K02649]
* PIK3R3 (102426106): phosphatidylinositol 3-kinase regulatory subunit gamma [K02649]
* PIK3R1 (102427890): phosphatidylinositol 3-kinase regulatory subunit alpha isoform X2 [K02649]
* PIK3R2 (102429230): phosphatidylinositol 3-kinase regulatory subunit beta [K02649]
* 102441522: LOW QUALITY PROTEIN: phosphatidylinositol 3-kinase regulatory subunit beta-like [K02649]
* PRKCA (102438932): protein kinase C alpha type isoform X2 [K02677; EC 2.7.11.13]
* RIPK1 (102425101): receptor-interacting serine/threonine-protein kinase 1 [K02861; EC 2.7.11.1]
* GSK3B (102428794): glycogen synthase kinase-3 beta isoform X13 [K03083; EC 2.7.11.26]
* SOS2 (102437531): son of sevenless homolog 2 isoform X1 [K03099]
* SOS1 (102442926): son of sevenless homolog 1 [K03099]
* TNF (102437558): tumor necrosis factor isoform X1 [K03156]
* TNFRSF1A (102419664): tumor necrosis factor receptor superfamily member 1A [K03158]
* TRADD (102433190): tumor necrosis factor receptor type 1-associated DEATH domain protein isoform X1 [K03171]
* 102435663: C-C chemokine receptor type 1 [K04176]
* 102435356: C-C chemokine receptor type 3 [K04178]
* CXCR4 (102427675): C-X-C chemokine receptor type 4 [K04189]
* PTGER1 (102420060): LOW QUALITY PROTEIN: prostaglandin E2 receptor EP1 subtype [K04258]
* PTGER2 (102442700): prostaglandin E2 receptor EP2 subtype [K04259]
* PTGER3 (102442487): prostaglandin E2 receptor EP3 subtype isoform X2 [K04260]
* PTGER4 (102437889): prostaglandin E2 receptor EP4 subtype [K04261]
* PRKACA (102417960): LOW QUALITY PROTEIN: cAMP-dependent protein kinase catalytic subunit alpha [K04345; EC 2.7.11.11]
* PRKACB (102437773): cAMP-dependent protein kinase catalytic subunit beta isoform X1 [K04345; EC 2.7.11.11]
* GNG12 (102428066): guanine nucleotide-binding protein G(I)/G(S)/G(O) subunit gamma-12 [K04347]
* GNG14 (102432599): putative guanine nucleotide-binding protein G(I)/G(S)/G(O) subunit gamma-14 [K04347]
* PPP3CC (102421207): serine/threonine-protein phosphatase 2B catalytic subunit gamma isoform isoform X1 [K04348; EC 3.1.3.16]
* PPP3CA (102434410): serine/threonine-protein phosphatase 2B catalytic subunit alpha isoform isoform X1 [K04348; EC 3.1.3.16]
* PPP3CB (102441003): serine/threonine-protein phosphatase 2B catalytic subunit beta isoform isoform X1 [K04348; EC 3.1.3.16]
* EGFR (102435209): epidermal growth factor receptor [K04361; EC 2.7.10.1]
* PDGFRA (102417415): platelet-derived growth factor receptor alpha isoform X2 [K04363; EC 2.7.10.1]
* GRB2 (102421027): growth factor receptor-bound protein 2 isoform X1 [K04364]
* RAF1 (102434453): RAF proto-oncogene serine/threonine-protein kinase isoform X1 [K04366; EC 2.7.11.1]
* MAP2K1 (102417411): dual specificity mitogen-activated protein kinase kinase 1 isoform X2 [K04368; EC 2.7.12.2]
* MAP2K2 (102423748): dual specificity mitogen-activated protein kinase kinase 2 [K04369; EC 2.7.12.2]
* MAPK1 (102417755): mitogen-activated protein kinase 1 [K04371; EC 2.7.11.24]
* MAPK3 (102422236): mitogen-activated protein kinase 3 [K04371; EC 2.7.11.24]
* ATF4 (102429560): cyclic AMP-dependent transcription factor ATF-4 [K04374]
* ELK1 (102419846): ETS domain-containing protein Elk-1 isoform X1 [K04375]
* MYC (102426511): myc proto-oncogene protein [K04377]
* 102437031: interleukin-1 receptor type 1 isoform X1 [K04386]
* FASLG (102439228): tumor necrosis factor ligand superfamily member 6 [K04389]
* FAS (102433075): tumor necrosis factor receptor superfamily member 6 [K04390]
* RAC1 (102435667): ras-related C3 botulinum toxin substrate 1 isoform X1 [K04392]
* CASP8 (102439369): LOW QUALITY PROTEIN: caspase-8 [K04398; EC 3.4.22.61]
* CASP9 (102428235): caspase-9 isoform X2 [K04399; EC 3.4.22.62]
* MAP2K6 (102426303): dual specificity mitogen-activated protein kinase kinase 6 isoform X2 [K04433; EC 2.7.12.2]
* CRKL (102420269): crk-like protein isoform X1 [K04438]
* CRK (102440736): adapter molecule crk isoform X1 [K04438]
* MAPK14 (102437934): mitogen-activated protein kinase 14 isoform X1 [K04441; EC 2.7.11.24]
* 102438914: mitogen-activated protein kinase 12 [K04441; EC 2.7.11.24]
* NFATC1 (102428507): nuclear factor of activated T-cells, cytoplasmic 1 [K04446]
* ATF2 (102418405): cyclic AMP-dependent transcription factor ATF-2 isoform X1 [K04450]
* TP53 (102431418): cellular tumor antigen p53 isoform X2 [K04451]
* AKT3 (102439923): RAC-gamma serine/threonine-protein kinase isoform X1 [K04456; EC 2.7.11.1]
* AKT2 (102443221): RAC-beta serine/threonine-protein kinase [K04456; EC 2.7.11.1]
* 102443279: leukocyte immunoglobulin-like receptor subfamily A member 6 [K04456; EC 2.7.11.1]
* CHUK (102425603): inhibitor of nuclear factor kappa-B kinase subunit alpha isoform X1 [K04467; EC 2.7.11.10]
* CCND1 (102441858): G1/S-specific cyclin-D1 isoform X1 [K04503]
* RHOA (102422264): transforming protein RhoA [K04513]
* 102430746: transforming protein RhoA-like isoform X1 [K04513]
* ROCK1 (102419225): rho-associated protein kinase 1 isoform X1 [K04514; EC 2.7.11.39]
* IL1B (102427189): interleukin-1 beta [K04519]
* 102438598: guanine nucleotide-binding protein G(o) subunit alpha-like [K04534]
* GNB1 (102420431): guanine nucleotide-binding protein G(I)/G(S)/G(T) subunit beta-1 [K04536]
* GNB2 (102420482): guanine nucleotide-binding protein G(I)/G(S)/G(T) subunit beta-2 [K04537]
* GNB4 (102431535): guanine nucleotide-binding protein subunit beta-4 isoform X1 [K04538]
* GNB5 (102420203): guanine nucleotide-binding protein subunit beta-5 [K04539]
* GNG5 (102442437): guanine nucleotide-binding protein G(I)/G(S)/G(O) subunit gamma-5 [K04542]
* GNG7 (102428001): guanine nucleotide-binding protein G(I)/G(S)/G(O) subunit gamma-7 [K04543]
* 102422498: guanine nucleotide-binding protein G(I)/G(S)/G(O) subunit gamma-10 [K04545]
* 106697041: guanine nucleotide-binding protein G(I)/G(S)/G(O) subunit gamma-10 [K04545]
* 102432910: guanine nucleotide-binding protein G(I)/G(S)/G(O) subunit gamma-11 [K04546]
* GNG13 (102431853): guanine nucleotide-binding protein G(I)/G(S)/G(O) subunit gamma-13 [K04547]
* 102432692: guanine nucleotide-binding protein G(T) subunit gamma-T1 [K04548]
* GNGT2 (102420164): guanine nucleotide-binding protein G(I)/G(S)/G(O) subunit gamma-T2 [K04549]
* GNAI2 (102427230): guanine nucleotide-binding protein G(i) subunit alpha-2 [K04630]
* 102429580: guanine nucleotide-binding protein G(i) subunit alpha-1 [K04630]
* GNAI3 (102431273): guanine nucleotide-binding protein G(k) subunit alpha [K04630]
* GNAS (102428502): guanine nucleotide-binding protein G(s) subunit alpha isoforms short isoform X11 [K04632]
* 102433989: neuroendocrine secretory protein 55-like [K04632]
* GNAQ (102424688): guanine nucleotide-binding protein G(q) subunit alpha [K04634]
* GNA11 (102424028): guanine nucleotide-binding protein subunit alpha-11 [K04635]
* GNA13 (102436989): guanine nucleotide-binding protein subunit alpha-13 isoform X2 [K04639]
* SP1 (102419937): transcription factor Sp1 [K04684]
* RPS6KB2 (102429245): ribosomal protein S6 kinase beta-2 isoform X2 [K04688; EC 2.7.11.1]
* RPS6KB1 (102433676): ribosomal protein S6 kinase beta-1 isoform X1 [K04688; EC 2.7.11.1]
* STAT3 (102422489): signal transducer and activator of transcription 3 isoform X1 [K04692]
* BID (102423950): BH3-interacting domain death agonist isoform X2 [K04726]
* NFKBIA (102422347): NF-kappa-B inhibitor alpha [K04734]
* RELA (102424236): transcription factor p65 [K04735]
* ITPR2 (102422734): inositol 1,4,5-trisphosphate receptor type 2 isoform X1 [K04959]
* ITPR3 (102442861): LOW QUALITY PROTEIN: inositol 1,4,5-trisphosphate receptor type 3 [K04960]
* CXCR2 (102417769): C-X-C chemokine receptor type 2 isoform X1 [K05050]
* IL6R (102438125): LOW QUALITY PROTEIN: interleukin-6 receptor subunit alpha [K05055]
* IL10RB (102426908): interleukin-10 receptor subunit beta [K05135]
* IL6 (102431882): interleukin-6 [K05405]
* 102437330: C-C motif chemokine 3 [K05408]
* 102437642: C-C motif chemokine 3 [K05408]
* TBK1 (102424113): serine/threonine-protein kinase TBK1 isoform X1 [K05410; EC 2.7.11.10]
* IRF3 (102422872): interferon regulatory factor 3 isoform X2 [K05411]
* IFNB1 (102417209): interferon beta [K05415]
* VEGFA (102426433): vascular endothelial growth factor A isoform X1 [K05448]
* TAP1 (102421555): LOW QUALITY PROTEIN: antigen peptide transporter 1 [K05653; EC 7.4.2.14]
* TAP2 (102422762): antigen peptide transporter 2 [K05654; EC 7.4.2.14]
* SRC (102430207): proto-oncogene tyrosine-protein kinase Src isoform X1 [K05704; EC 2.7.10.2]
* PTK2 (102442955): focal adhesion kinase 1 isoform X1 [K05725; EC 2.7.10.2]
* BCAR1 (102431239): breast cancer anti-estrogen resistance protein 1 isoform X2 [K05726]
* PXN (102427666): paxillin isoform X1 [K05760]
* PLCB1 (102429686): 1-phosphatidylinositol 4,5-bisphosphate phosphodiesterase beta-1 [K05858; EC 3.1.4.11]
* PLCB2 (102432440): LOW QUALITY PROTEIN: 1-phosphatidylinositol 4,5-bisphosphate phosphodiesterase beta-2 [K05858; EC 3.1.4.11]
* 102432706: 1-phosphatidylinositol 4,5-bisphosphate phosphodiesterase beta-1 [K05858; EC 3.1.4.11]
* PLCB3 (102438291): 1-phosphatidylinositol 4,5-bisphosphate phosphodiesterase beta-3 [K05858; EC 3.1.4.11]
* PLCB4 (102441813): 1-phosphatidylinositol 4,5-bisphosphate phosphodiesterase beta-4 isoform X2 [K05858; EC 3.1.4.11]
* CREB1 (102428529): cyclic AMP-responsive element-binding protein 1 isoform X1 [K05870]
* PTK2B (102442091): protein-tyrosine kinase 2-beta isoform X4 [K05871; EC 2.7.10.2]
* PPP3R1 (102428803): calcineurin subunit B type 1 [K06268]
* PPP3R2 (102430192): calcineurin subunit B type 2 [K06268]
* ITGAV (102439153): integrin alpha-V [K06487]
* ITGB3 (102421777): integrin beta-3 [K06493]
* RB1 (102436007): LOW QUALITY PROTEIN: retinoblastoma-associated protein [K06618]
* E2F3 (102422093): transcription factor E2F3 isoform X1 [K06620]
* 102419422: cyclin-dependent kinase inhibitor 2A [K06621]
* CDKN1A (102439094): cyclin-dependent kinase inhibitor 1 isoform X2 [K06625]
* MDM2 (102416898): E3 ubiquitin-protein ligase Mdm2 isoform X1 [K06643; EC 2.3.2.27]
* 102416963: patr class I histocompatibility antigen, B-1 alpha chain-like [K06751]
* 102417058: HLA class I histocompatibility antigen, A-11 alpha chain-like [K06751]
* 102417991: BOLA class I histocompatibility antigen, alpha chain BL3-7-like [K06751]
* 102418018: class I histocompatibility antigen, Gogo-B*0103 alpha chain-like [K06751]
* 102418243: class I histocompatibility antigen, Gogo-B*0103 alpha chain-like isoform X1 [K06751]
* 102422085: class I histocompatibility antigen, Gogo-B*0102 alpha chain-like [K06751]
* 102422972: HLA class I histocompatibility antigen, B-57 alpha chain-like [K06751]
* 102424088: H-2 class I histocompatibility antigen, alpha chain-like isoform X1 [K06751]
* 102424768: HLA class I histocompatibility antigen, B-15 alpha chain-like [K06751]
* 102424815: HLA class I histocompatibility antigen, B-45 alpha chain-like isoform X3 [K06751]
* 102428684: HLA class I histocompatibility antigen, B-57 alpha chain-like [K06751]
* 102429481: HLA class I histocompatibility antigen, B-67 alpha chain-like isoform X12 [K06751]
* 102429581: saoe class I histocompatibility antigen, A alpha chain-like isoform X1 [K06751]
* 102431053: HLA class I histocompatibility antigen, B-82 alpha chain-like [K06751]
* 102431662: HLA class I histocompatibility antigen, B-18 alpha chain-like isoform X1 [K06751]
* 102432715: patr class I histocompatibility antigen, B-2 alpha chain-like isoform X6 [K06751]
* 102433344: HLA class I histocompatibility antigen, B-67 alpha chain-like isoform X2 [K06751]
* 102435002: HLA class I histocompatibility antigen, B-67 alpha chain-like isoform X3 [K06751]
* 102435927: HLA class I histocompatibility antigen, B-67 alpha chain-like isoform X1 [K06751]
* 102438185: patr class I histocompatibility antigen, A-126 alpha chain-like isoform X2 [K06751]
* 102438496: patr class I histocompatibility antigen, A-126 alpha chain-like isoform X1 [K06751]
* 102440606: HLA class I histocompatibility antigen, B-54 alpha chain-like isoform X1 [K06751]
* 102440675: HLA class I histocompatibility antigen, B-46 alpha chain-like isoform X10 [K06751]
* 102441816: patr class I histocompatibility antigen, A-108 alpha chain-like isoform X1 [K06751]
* 102442224: HLA class I histocompatibility antigen, B-14 alpha chain-like [K06751]
* 102442541: HLA class I histocompatibility antigen, B-15 alpha chain-like [K06751]
* 111822961: HLA class I histocompatibility antigen, B-15 alpha chain-like [K06751]
* 111822980: patr class I histocompatibility antigen, A-126 alpha chain-like isoform X3 [K06751]
* 111823006: saoe class I histocompatibility antigen, A alpha chain-like [K06751]
* MTOR (102434974): LOW QUALITY PROTEIN: serine/threonine-protein kinase mTOR [K07203; EC 2.7.11.1]
* EIF4EBP1 (102418433): eukaryotic translation initiation factor 4E-binding protein 1 [K07205]
* TSC1 (102440346): hamartin [K07206]
* TSC2 (102422720): tuberin isoform X1 [K07207]
* 102422024: Ras homolog enriched in brain [K07208]
* RHEB (102441557): GTP-binding protein Rheb [K07208]
* IKBKB (102417312): inhibitor of nuclear factor kappa-B kinase subunit beta isoform X4 [K07209; EC 2.7.11.10]
* IKBKG (102436137): NF-kappa-B essential modulator isoform X3 [K07210]
* ARHGEF12 (102438169): rho guanine nucleotide exchange factor 12 [K07532]
* GNB3 (102428334): guanine nucleotide-binding protein G(I)/G(S)/G(T) subunit beta-3 [K07825]
* GNG2 (102441805): guanine nucleotide-binding protein G(I)/G(S)/G(O) subunit gamma-2 [K07826]
* KRAS (102431999): GTPase KRas isoform X1 [K07827]
* NRAS (102430744): GTPase NRas [K07828]
* RAC2 (102418852): ras-related C3 botulinum toxin substrate 2 [K07860]
* ADCY2 (102430354): adenylate cyclase type 2 isoform X2 [K08042; EC 4.6.1.1]
* ADCY3 (102442682): adenylate cyclase type 3 [K08043; EC 4.6.1.1]
* ADCY4 (102417969): adenylate cyclase type 4 isoform X1 [K08044; EC 4.6.1.1]
* ADCY5 (102425254): LOW QUALITY PROTEIN: adenylate cyclase type 5 [K08045; EC 4.6.1.1]
* ADCY6 (102433159): LOW QUALITY PROTEIN: adenylate cyclase type 6 [K08046; EC 4.6.1.1]
* ADCY8 (102423495): adenylate cyclase type 8 isoform X1 [K08048; EC 4.6.1.1]
* ADCY9 (102422477): adenylate cyclase type 9 isoform X1 [K08049; EC 4.6.1.1]
* B2M (102439654): beta-2-microglobulin [K08055]
* PDIA3 (102433278): protein disulfide-isomerase A3 [K08056; EC 5.3.4.1]
* CALR (102438377): calreticulin [K08057]
* TAPBP (102437357): tapasin [K08058]
* 102419640: cytochrome c [K08738]
* 102420929: cytochrome c [K08738]
* 102421025: cytochrome c [K08738]
* 102422013: cytochrome c [K08738]
* 102424392: cytochrome c [K08738]
* 102436841: cytochrome c [K08738]
* CREB5 (102439961): cyclic AMP-responsive element-binding protein 5 isoform X1 [K09047]
* CREB3L1 (102416978): cyclic AMP-responsive element-binding protein 3-like protein 1 isoform X2 [K09048]
* CREB3L3 (102421849): cyclic AMP-responsive element-binding protein 3-like protein 3 isoform X1 [K09048]
* CREB3 (102427186): cyclic AMP-responsive element-binding protein 3 [K09048]
* CREB3L2 (102431250): cyclic AMP-responsive element-binding protein 3-like protein 2 [K09048]
* CREB3L4 (102443216): cyclic AMP-responsive element-binding protein 3-like protein 4 isoform X1 [K09048]
* ATF6B (102428756): cyclic AMP-dependent transcription factor ATF-6 beta [K09049]
* E2F2 (102418995): transcription factor E2F2 [K09389]
* TRAF5 (102436664): TNF receptor-associated factor 5 isoform X1 [K09849]
* CXCL8 (102428495): interleukin-8 [K10030]
* CXCL12 (102416999): stromal cell-derived factor 1 isoform X1 [K10031]
* JAK1 (102442353): tyrosine-protein kinase JAK1 isoform X1 [K11217; EC 2.7.10.2]
* PTGS2 (102423775): prostaglandin G/H synthase 2 [K11987; EC 1.14.99.1]
* ARHGEF1 (102440463): LOW QUALITY PROTEIN: rho guanine nucleotide exchange factor 1 [K12330]
* ARHGEF11 (102432130): LOW QUALITY PROTEIN: rho guanine nucleotide exchange factor 11 [K12331]
* CCL5 (102438250): C-C motif chemokine 5 [K12499]
* STING1 (102434781): stimulator of interferon genes protein [K12654]
* 102426459: C-C motif chemokine 4 [K12964]
* 102437023: C-C motif chemokine 4 [K12964]
* BAK1 (102437326): LOW QUALITY PROTEIN: bcl-2 homologous antagonist/killer [K14021]
* 102435576: C-C motif chemokine 2 [K14624]
* AKAP13 (102434564): A-kinase anchor protein 13 isoform X1 [K16529]
* 106699517: A-kinase anchor protein 13-like [K16529]
* NFATC2 (102441857): LOW QUALITY PROTEIN: nuclear factor of activated T-cells, cytoplasmic 2 [K17332]
* NFATC3 (102426111): nuclear factor of activated T-cells, cytoplasmic 3 isoform X1 [K17333]
* NFATC4 (102417139): nuclear factor of activated T-cells, cytoplasmic 4 [K17334]
* ROCK2 (102431516): rho-associated protein kinase 2 [K17388; EC 2.7.11.39]
* E2F1 (102421766): LOW QUALITY PROTEIN: transcription factor E2F1 [K17454]
* CGAS (102428890): cyclic GMP-AMP synthase [K17834; EC 2.7.7.86]
* PRKCB (102428240): protein kinase C beta type [K19662; EC 2.7.11.13]
* 102419083: protein kinase C gamma type-like [K19663; EC 2.7.11.13]
* TAPBPL (102421133): tapasin-related protein [K28445]
